# Epithelial cell signaling in Helicobacter pylori infection - Rousettus aegyptiacus (Egyptian rousette)
KEGG pathway ray05120
Organism: Rousettus aegyptiacus (Egyptian rousette) (Eukaryotes > Animals > Mammals > Chiroptera)
Projected from a reference pathway through KEGG orthologs, so not all of it need apply to this organism.
Class: Human Diseases > Infectious disease: bacterial

Interactions and regulation (reference wiring, genes placed by orthology):
  Key: -> activation, -| inhibition, => induced expression, =| repressed expression, --- binding, -+- dissociation, ..> indirect effect, -/- lost interaction, ... state change.
  F11R group (F11R, JAM2, JAM3, IGSF5) --- TJP1
  ADAM17 -> HBEGF
  HBEGF -> EGFR
  CXCL8/107515317 [IL8] -> CXCR1/107516786 [CXCR2]/107516792 [CXCR2]
  CXCR1/107516786 [CXCR2]/107516792 [CXCR2] ..> ADAM10
  ADAM10 -> HBEGF
  CSK -| SRC/LYN
  PAK1 -> MAP3K14
  PAK1 ..> MAP2K4 (phosphorylation)
  MAP3K14 -> the complex of CHUK + IKBKG + IKBKB (phosphorylation)
  MAP2K4 -> MAPK8/MAPK9/MAPK10 (phosphorylation)
  MAPK8/MAPK9/MAPK10 -> JUN
  JUN => CXCL8/107515317 [IL8]; 107515315 [CXCL1_2_3]/107515316 [CXCL1_2_3]/107515333 [CXCL1_2_3]
  CHUK phosphorylates NFKBIA
  NFKBIA -+- NFKB1/RELA
  NFKB1/RELA => CCL5; 107515315 [CXCL1_2_3]/107515316 [CXCL1_2_3]/107515333 [CXCL1_2_3]; CXCL8/107515317 [IL8]
  IKBKB phosphorylates NFKBIA
  MAPK14 group (MAPK14, MAPK13, MAPK12, MAPK11) => CXCL8/107515317 [IL8]; 107515315 [CXCL1_2_3]/107515316 [CXCL1_2_3]/107515333 [CXCL1_2_3]
  PTPRZ1 ..> GIT1 (phosphorylation)
  NOD1 ..> NFKB1/RELA
  ATP6V1H group (ATP6V1H, ATP6V1A, ATP6V0D2, ATP6V0D1, ATP6V1B2, ATP6V1B1, ATP6V1C2, ATP6V1C1, ATP6V1D, ATP6V1E1, ATP6V1E2, ATP6V1F, ATP6V1G2, ATP6V1G3, ATP6V1G1, ATP6V0E2, ATP6V0E1, TCIRG1, ATP6V0A2, ATP6V0A1, ATP6V0A4, ATP6V0C, ATP6V0B, ATP6AP1) is linked to H+ (relation type not given)

Genes:
  PLCG1 (107506741): 1-phosphatidylinositol 4,5-bisphosphate phosphodiesterase gamma-1 isoform X1 [K01116; EC 3.1.4.11]
  ATP6V1H (107511566): V-type proton ATPase subunit H isoform X1 [K02144]
  ATP6V1A (107513702): V-type proton ATPase catalytic subunit A [K02145; EC 7.1.2.2]
  ATP6V0D2 (107514921): V-type proton ATPase subunit d 2 isoform X1 [K02146]
  ATP6V0D1 (107520218): V-type proton ATPase subunit d 1 [K02146]
  ATP6V1B2 (107503746): V-type proton ATPase subunit B, brain isoform [K02147]
  ATP6V1B1 (107516231): V-type proton ATPase subunit B, kidney isoform [K02147]
  ATP6V1C2 (107501201): V-type proton ATPase subunit C 2 isoform X2 [K02148]
  ATP6V1C1 (107512214): V-type proton ATPase subunit C 1 [K02148]
  ATP6V1D (107503259): V-type proton ATPase subunit D [K02149]
  ATP6V1E1 (107500465): V-type proton ATPase subunit E 1 [K02150]
  ATP6V1E2 (107509568): V-type proton ATPase subunit E 2 [K02150]
  ATP6V1F (107512797): V-type proton ATPase subunit F [K02151]
  ATP6V1G2 (107498476): V-type proton ATPase subunit G 2 [K02152]
  ATP6V1G3 (107513634): V-type proton ATPase subunit G 3 [K02152]
  ATP6V1G1 (107514655): V-type proton ATPase subunit G 1 [K02152]
  ATP6V0E2 (107500564): V-type proton ATPase subunit e 2 [K02153]
  ATP6V0E1 (107511034): V-type proton ATPase subunit e 1 [K02153]
  TCIRG1 (107503485): V-type proton ATPase 116 kDa subunit a3 isoform X1 [K02154]
  ATP6V0A2 (107504599): V-type proton ATPase 116 kDa subunit a2 isoform X1 [K02154]
  ATP6V0A1 (107513825): V-type proton ATPase 116 kDa subunit a1 isoform X7 [K02154]
  ATP6V0A4 (107519336): V-type proton ATPase 116 kDa subunit a isoform X1 [K02154]
  ATP6V0C (107506034): V-type proton ATPase 16 kDa proteolipid subunit [K02155]
  CASP3 (107510456): caspase-3 [K02187; EC 3.4.22.56]
  NFKB1 (107517900): nuclear factor NF-kappa-B p105 subunit isoform X1 [K02580]
  ATP6V0B (107499515): V-type proton ATPase 21 kDa proteolipid subunit isoform X1 [K03661]
  ATP6AP1 (107499491): V-type proton ATPase subunit S1 [K03662]
  CXCR1 (107516693): C-X-C chemokine receptor type 1 [K04175]
  EGFR (107498193): epidermal growth factor receptor isoform X1 [K04361; EC 2.7.10.1]
  RAC1 (107515925): ras-related C3 botulinum toxin substrate 1 isoform X2 [K04392]
  CDC42 (107513058): cell division control protein 42 homolog isoform X1 [K04393]
  PAK1 (107519160): serine/threonine-protein kinase PAK 1 isoform X1 [K04409; EC 2.7.11.1]
  MAP2K4 (107517401): dual specificity mitogen-activated protein kinase kinase 4 isoform X1 [K04430; EC 2.7.12.2]
  MAPK8 (107509910): mitogen-activated protein kinase 8 isoform X1 [K04440; EC 2.7.11.24]
  MAPK9 (107512328): mitogen-activated protein kinase 9 isoform X1 [K04440; EC 2.7.11.24]
  MAPK10 (107515392): mitogen-activated protein kinase 10 isoform X1 [K04440; EC 2.7.11.24]
  MAPK14 (107497883): mitogen-activated protein kinase 14 isoform X1 [K04441; EC 2.7.11.24]
  MAPK13 (107497895): mitogen-activated protein kinase 13 [K04441; EC 2.7.11.24]
  MAPK12 (107500264): mitogen-activated protein kinase 12 isoform X1 [K04441; EC 2.7.11.24]
  MAPK11 (107500274): mitogen-activated protein kinase 11 isoform X4 [K04441; EC 2.7.11.24]
  JUN (107518352): transcription factor AP-1 [K04448]
  MAP3K14 (107508165): mitogen-activated protein kinase kinase kinase 14 [K04466; EC 2.7.11.25]
  CHUK (107499756): inhibitor of nuclear factor kappa-B kinase subunit alpha isoform X1 [K04467; EC 2.7.11.10]
  NFKBIA (107514416): NF-kappa-B inhibitor alpha [K04734]
  RELA (107497522): transcription factor p65 [K04735]
  107516786: C-X-C chemokine receptor type 2-like [K05050]
  107516792: LOW QUALITY PROTEIN: C-X-C chemokine receptor type 2-like [K05050]
  MET (107497465): hepatocyte growth factor receptor isoform X1 [K05099; EC 2.7.10.1]
  107515315: growth-regulated protein homolog gamma [K05505]
  107515316: growth-regulated protein homolog gamma [K05505]
  107515333: growth-regulated protein homolog gamma-like [K05505]
  TJP1 (107515774): tight junction protein ZO-1 isoform X5 [K05701]
  SRC (107512598): proto-oncogene tyrosine-protein kinase Src isoform X1 [K05704; EC 2.7.10.2]
  CSK (107510532): tyrosine-protein kinase CSK [K05728; EC 2.7.10.4]
  GIT1 (107507756): G protein-coupled receptor kinase interactor 1 [K05737]
  LYN (107500716): tyrosine-protein kinase Lyn isoform X1 [K05854; EC 2.7.10.2]
  PLCG2 (107521319): 1-phosphatidylinositol 4,5-bisphosphate phosphodiesterase gamma-2 isoform X2 [K05859; EC 3.1.4.11]
  ADAM17 (107498263): disintegrin and metalloproteinase domain-containing protein 17 [K06059; EC 3.4.24.86]
  F11R (107504662): junctional adhesion molecule A [K06089]
  ADAM10 (107518608): disintegrin and metalloproteinase domain-containing protein 10 [K06704; EC 3.4.24.81]
  JAM2 (107508542): junctional adhesion molecule B [K06735]
  JAM3 (107516618): junctional adhesion molecule 3 [K06785]
  IGSF5 (107498532): junctional adhesion molecule 4 [K06786]
  IKBKB (107501353): inhibitor of nuclear factor kappa-B kinase subunit beta isoform X1 [K07209; EC 2.7.11.10]
  IKBKG (107499585): NF-kappa-B essential modulator isoform X1 [K07210]
  107510717: tyrosine-protein phosphatase non-receptor type 11-like isoform X1 [K07293; EC 3.1.3.48]
  PTPN11 (107513271): tyrosine-protein phosphatase non-receptor type 11 isoform X1 [K07293; EC 3.1.3.48]
  PTPRZ1 (107500209): receptor-type tyrosine-protein phosphatase zeta isoform X1 [K08114; EC 3.1.3.48]
  HBEGF (107521572): proheparin-binding EGF-like growth factor isoform X1 [K08523]
  NOD1 (107499549): nucleotide-binding oligomerization domain-containing protein 1 [K08727]
  107515317: C-X-C motif chemokine 15-like [K10030]
  CXCL8 (107515319): interleukin-8 [K10030]
  CCL5 (107499426): C-C motif chemokine 5 [K12499]
